Pathway: Peptidoglycan biosynthesis - Lentilactobacillus terminaliae
KEGG pathway ltm00550
Organism: Lentilactobacillus terminaliae (Prokaryotes > Bacteria > Bacilli > Lentilactobacillus)
Projected from a reference pathway through KEGG orthologs, so not all of it need apply to this organism.
Only part of this genome's gene assignments is listed here.
Class: Metabolism > Glycan biosynthesis and metabolism

[Reactions]
* UDP-N-acetyl-3-(1-carboxyvinyl)-D-glucosamine => UDP-N-acetylmuramate. UDP-N-acetylmuramate + NAD+ <=> UDP-N-acetyl-3-(1-carboxyvinyl)-D-glucosamine + NADH + H+ (R03191, EC 1.3.1.98). Catalysed by UDP-N-acetylmuramate dehydrogenase: murB (O0236_004180).
* UDP-N-acetylmuramate => UDP-N-acetylmuramoyl-L-alanine. ATP + UDP-N-acetylmuramate + L-Alanine <=> ADP + Orthophosphate + UDP-N-acetylmuramoyl-L-alanine (R03193, EC 6.3.2.8). Catalysed by UDP-N-acetylmuramate--alanine ligase: murC (O0236_004645).
* UDP-N-acetylmuramoyl-L-alanine => UDP-N-acetylmuramoyl-L-alanyl-D-glutamate. ATP + UDP-N-acetylmuramoyl-L-alanine + D-Glutamate <=> ADP + Orthophosphate + UDP-N-acetylmuramoyl-L-alanyl-D-glutamate (R02783, EC 6.3.2.9). Catalysed by UDP-N-acetylmuramoylalanine--D-glutamate ligase: murD (O0236_008015).
* UDP-N-acetylmuramoyl-L-alanyl-gamma-D-glutamyl-L-lysine + D-Alanyl-D-alanine => UDPMurNAc(oyl-L-Ala-D-gamma-Glu-L-Lys-D-Ala-D-Ala). ATP + UDP-N-acetylmuramoyl-L-alanyl-gamma-D-glutamyl-L-lysine + D-Alanyl-D-alanine <=> ADP + Orthophosphate + UDPMurNAc(oyl-L-Ala-D-gamma-Glu-L-Lys-D-Ala-D-Ala) (R04573, EC 6.3.2.10). Catalysed by UDP-N-acetylmuramoyl-tripeptide--D-alanyl-D-alanine ligase: murF (O0236_003370).
* UDPMurNAc(oyl-L-Ala-D-gamma-Glu-L-Lys-D-Ala-D-Ala) + di-trans,poly-cis-Undecaprenyl phosphate => MurAc(oyl-L-Ala-D-gamma-Glu-L-Lys-D-Ala-D-Ala)-diphospho-undecaprenol. UDPMurNAc(oyl-L-Ala-D-gamma-Glu-L-Lys-D-Ala-D-Ala) + di-trans,poly-cis-Undecaprenyl phosphate <=> UMP + MurAc(oyl-L-Ala-D-gamma-Glu-L-Lys-D-Ala-D-Ala)-diphospho-undecaprenol (R05629, EC 2.7.8.13). Catalysed by phospho-N-acetylmuramoyl-pentapeptide-transferase: mraY (O0236_008020).
* MurAc(oyl-L-Ala-D-gamma-Glu-L-Lys-D-Ala-D-Ala)-diphospho-undecaprenol => Undecaprenyl-diphospho-N-acetylmuramoyl-(N-acetylglucosamine)-L-alanyl-gamma-D-glutamyl-L-lysyl-D-alanyl-D-alanine. MurAc(oyl-L-Ala-D-gamma-Glu-L-Lys-D-Ala-D-Ala)-diphospho-undecaprenol + UDP-N-acetyl-alpha-D-glucosamine <=> Undecaprenyl-diphospho-N-acetylmuramoyl-(N-acetylglucosamine)-L-alanyl-gamma-D-glutamyl-L-lysyl-D-alanyl-D-alanine + UDP (R05662, EC 2.4.1.227). Catalysed by UDP-N-acetylglucosamine--N-acetylmuramyl-(pentapeptide) pyrophosphoryl-undecaprenol N-acetylglucosamine transferase: murG (O0236_008010).
* UDP-N-acetylmuramoyl-L-alanyl-gamma-D-glutamyl-meso-2,6-diaminopimelate + D-Alanyl-D-alanine => UDP-N-acetylmuramoyl-L-alanyl-D-glutamyl-6-carboxy-L-lysyl-D-alanyl-D-alanine. ATP + UDP-N-acetylmuramoyl-L-alanyl-gamma-D-glutamyl-meso-2,6-diaminopimelate + D-Alanyl-D-alanine <=> ADP + Orthophosphate + UDP-N-acetylmuramoyl-L-alanyl-D-glutamyl-6-carboxy-L-lysyl-D-alanyl-D-alanine (R04617, EC 6.3.2.10). Catalysed by UDP-N-acetylmuramoyl-tripeptide--D-alanyl-D-alanine ligase: murF.
* UDP-N-acetylmuramoyl-L-alanyl-D-glutamyl-6-carboxy-L-lysyl-D-alanyl-D-alanine + di-trans,poly-cis-Undecaprenyl phosphate => Undecaprenyl-diphospho-N-acetylmuramoyl-L-alanyl-D-glutamyl-meso-2,6-diaminopimeloyl-D-alanyl-D-alanine. UDP-N-acetylmuramoyl-L-alanyl-D-glutamyl-6-carboxy-L-lysyl-D-alanyl-D-alanine + di-trans,poly-cis-Undecaprenyl phosphate <=> UMP + Undecaprenyl-diphospho-N-acetylmuramoyl-L-alanyl-D-glutamyl-meso-2,6-diaminopimeloyl-D-alanyl-D-alanine (R05630, EC 2.7.8.13). Catalysed by phospho-N-acetylmuramoyl-pentapeptide-transferase: mraY.
* Undecaprenyl-diphospho-N-acetylmuramoyl-L-alanyl-D-glutamyl-meso-2,6-diaminopimeloyl-D-alanyl-D-alanine => Undecaprenyl-diphospho-N-acetylmuramoyl-(N-acetylglucosamine)-L-alanyl-D-glutamyl-meso-2,6-diaminopimeloyl-D-alanyl-D-alanine. Undecaprenyl-diphospho-N-acetylmuramoyl-L-alanyl-D-glutamyl-meso-2,6-diaminopimeloyl-D-alanyl-D-alanine + UDP-N-acetyl-alpha-D-glucosamine <=> Undecaprenyl-diphospho-N-acetylmuramoyl-(N-acetylglucosamine)-L-alanyl-D-glutamyl-meso-2,6-diaminopimeloyl-D-alanyl-D-alanine + UDP (R05032, EC 2.4.1.227). Catalysed by UDP-N-acetylglucosamine--N-acetylmuramyl-(pentapeptide) pyrophosphoryl-undecaprenol N-acetylglucosamine transferase: murG.
* UDP-N-acetyl-3-(1-carboxyvinyl)-D-glucosamine => UDP-N-acetylmuramate. UDP-N-acetylmuramate + NADP+ <=> UDP-N-acetyl-3-(1-carboxyvinyl)-D-glucosamine + NADPH + H+ (R03192, EC 1.3.1.98). Catalysed by UDP-N-acetylmuramate dehydrogenase: murB.

[Other genes on the map]
* O0236_007820: FtsW/RodA/SpoVE family cell cycle protein [K03588; EC 2.4.99.28]
